Organism: Oryza sativa japonica
Source: OryzaCyc PMN 17 (computationally predicted pathway/genome database)

Steps:
1. queuine + a guanine34 in tRNA => a queuosine in tRNA + guanine (EC 2.4.2.64)
   enzyme: tRNA-guanosine(34) queuine transglycosylase, encoded by Os09g0469900, Os10g0141900

Genes (2): Os09g0469900, Os10g0141900

This is the pathway queuosine biosynthesis II (queuine salvage)

Identifier: PWY-8105
Pathway class: Queuosine Biosynthesis and Salvage
References: PMID 28208705, 31481610

Summary:
General Background Queuosine is a modified nucleoside that is present in certain tRNAs in bacteria and most eukaryotes (but not in yeast) [PMID 12697167]. Queuosine, which is a 7-deazapurine, occupies the first anticodon position of tRNAs for L-histidine, L-aspartate, L-asparagine and L-tyrosine [PMID 4550561]. This anticodon position pairs with the third "wobble" position in codons, and queuosine improves accuracy of translation [PMID 2988936, 11532950]. The base in queuosine is called queuine. Eukaryotes are not able to synthesize queuine. They receive it in their diet, and incorporate it directly in tRNA using the enzyme EC 2.4.2.64 as shown here. Most bacteria perform de novo biosynthesis of queuosine [see queuosine biosynthesis I (de novo)]. However, the process is costly, as it starts from GTP and requires many cofactors. Thus salvage pathways exist for recycling preQ0, preQ1, queuine, or queuosine. Recycling pathways are found both in organisms that can synthesize queuosine de novo and in organisms that can't. About This Pathway Phylogenomic analyses suggested that an eukaryotic-type salvage pathway (direct incorporation of queuine) must exist in bacteria such as Chlamydia, Wolbachia, Corynebacterium, Actinomyces, and Bifidobacterium species, as they possess a TGT encoding gene and sometimes predicted queuosine precursor transporters, but lack all of the other genes encoding queuosine biosynthetic enzymes [PMID 28208705]. In the intracellular human pathogen Chlamydia trachomatis the only predicted queuosine biosynthesis genes are a TGT homolog and a YhhQ (preQ0/preQ1 transporter) homolog. However, its natural environment (the mammalian cell) does not contain preQ0 or preQ1, only queuine. Both genes were cloned and expressed recombinantly, and were shown to be specific for queuine [PMID 31481610].
